One subsystem of EMBL GEMs Algibacter aquaticus SK 16, a genome-scale metabolic model of Algibacter aquaticus SK 16: 30 reactions and 14 genes.
The model file names no subsystems; reactions are grouped by the subsystem or pathway that their identifiers have in BiGG, VMH, KEGG or MetaCyc, so a group may be only a fragment of its pathway.

reaction | equation | compartment | EC | gene rule | PMID
Calcium / sodium antiporter (1:1) | Calcium [cytosol] + Sodium [periplasm] <=> Sodium [cytosol] + Calcium [periplasm] | several | - | WP_069831594.1 | -
Chloride transport out via proton antiport (2:1) (periplasm) | H+ [cytosol] + 2 Chloride [periplasm] => 2 Chloride [cytosol] + H+ [periplasm] | several | - | WP_069828713.1 | -
Cobalt (Co+2) transport out via proton antiport (periplasm) | Co2+ [cytosol] + H+ [periplasm] => H+ [cytosol] + Co2+ [periplasm] | several | - | WP_069829683.1 | -
Copper transport in via permease (no H+) | Cu2+ [periplasm] => Cu2+ [cytosol] | several | - | - | -
Iron (II) transport via ABC system (periplasm) | ATP [cytosol] + H2O [cytosol] + Fe2+ [periplasm] => ADP [cytosol] + Fe2+ [cytosol] + H+ [cytosol] + Phosphate [cytosol] | several | - | WP_069830392.1 or WP_069831784.1 | -
Fe-enterobactin transport via ABC system (periplasm) | ATP [cytosol] + H2O [cytosol] + Fe-enterobactin [periplasm] => ADP [cytosol] + Fe-enterobactin [cytosol] + H+ [cytosol] + Phosphate [cytosol] | several | 3.6.3.34 | - | -
Fe-enterobactin reduction (Fe(III)-unloading) | 2 Fe-enterobactin + Reduced riboflavin => 2 Enterochelin + 2 Fe2+ + 2 H+ + Riboflavin | cytosol | - | - | -
Enterochelin transport (secretion periplasm) | Enterochelin [periplasm] + H+ [periplasm] => H+ [cytosol] + Enterochelin [extracellular space] | several | - | - | -
Magnesium (Mg+2) ABC transporter (ubtake, periplasm) | ATP [cytosol] + H2O [cytosol] + Magnesium [periplasm] => ADP [cytosol] + H+ [cytosol] + Magnesium [cytosol] + Phosphate [cytosol] | several | 3.6.3.2 | WP_069829167.1 | -
Manganese (Mn+2) transport out via proton antiport (periplasm) | Mn2+ [cytosol] + H+ [periplasm] => H+ [cytosol] + Mn2+ [periplasm] | several | - | WP_069829683.1 | -
Sodium transport out via proton antiport (cytoplasm to periplasm) | Sodium [cytosol] + H+ [periplasm] => H+ [cytosol] + Sodium [periplasm] | several | - | WP_069829133.1 or WP_093455689.1 | -
Ammonia reversible transport (periplasm) | Ammonium [periplasm] <=> Ammonium [cytosol] | several | - | none (spontaneous) | -
Nickle (Ni+2) transport out via proton antiport (periplasm) | Nickel [cytosol] + H+ [periplasm] => H+ [cytosol] + Nickel [periplasm] | several | - | WP_069829683.1 | -
NO transport (diffusion) | Nitric oxide [periplasm] <=> Nitric oxide [cytosol] | several | - | none (spontaneous) | -
O2 transport via diffusion (periplasm) | O2 [periplasm] <=> O2 [cytosol] | several | - | none (spontaneous) | -
Salmochelin s2 Fe III import | H+ [periplasm] + Salmochelin-S2-Fe-III [extracellular space] => H+ [cytosol] + Salmochelin-S2-Fe-III [periplasm] | several | - | WP_069829154.1 or WP_069830543.1 | -
Salmochelin s2 Fe III transport via ABC system periplasm | ATP [cytosol] + H2O [cytosol] + Salmochelin-S2-Fe-III [periplasm] => ADP [cytosol] + H+ [cytosol] + Phosphate [cytosol] + Salmochelin-S2-Fe-III [cytosol] | several | - | - | -
Salmochelin s2 Fe III reduction and offloading | Reduced riboflavin + 2 Salmochelin-S2-Fe-III => 2 Fe2+ + 2 H+ + Riboflavin + 2 Salmochelin-S2 | cytosol | - | - | -
Salmochelin s2 hydrolase | H2O + Salmochelin-S2 => Salmochelin-S1 + Salmochelin-SX | cytosol | - | - | -
Salmochelin s1 hydrolase | H2O + Salmochelin-S1 => 2,3-dihydroxybenzoylserine + Salmochelin-SX | cytosol | - | - | -
Salmochelin S4 Fe III transport via ABC system periplasm | ATP [cytosol] + H2O [cytosol] + Salmochelin-S4-Fe-III [periplasm] => ADP [cytosol] + H+ [cytosol] + Phosphate [cytosol] + Salmochelin-S4-Fe-III [cytosol] | several | - | - | -
Salmochelin S4 Fe III reduction Fe III unloading | Reduced riboflavin + 2 Salmochelin-S4-Fe-III => 2 Fe2+ + 2 H+ + Riboflavin + 2 Salmochelin-S4 | cytosol | - | - | -
Salmochelin S4 transport secretion periplasm | H+ [periplasm] + Salmochelin-S4 [periplasm] => H+ [cytosol] + Salmochelin-S4 [extracellular space] | several | - | - | -
Sulfate transport in via proton symport (periplasm to cytoplasm) | H+ [periplasm] + Sulfate [periplasm] => H+ [cytosol] + Sulfate [cytosol] | several | - | - | -
Zinc (Zn+2) ABC transporter, efflux (periplasm) | ATP [cytosol] + H2O [cytosol] + Zinc [cytosol] => ADP [cytosol] + H+ [cytosol] + Phosphate [cytosol] + Zinc [periplasm] | several | 3.6.3.5 | WP_069831877.1 | -
Zinc (Zn+2) transport out via proton antiport (periplasm) | Zinc [cytosol] + H+ [periplasm] => H+ [cytosol] + Zinc [periplasm] | several | - | WP_069829683.1 | -
Cadmium (Cd+2) transport out via proton antiport (periplasm) | Cadmium [cytosol] + H+ [periplasm] => H+ [cytosol] + Cadmium [periplasm] | several | - | WP_069829683.1 | -
Cadmium (+2) transport in via permease (no H+) | Cadmium [periplasm] => Cadmium [cytosol] | several | - | - | -
Potassium transport in via proton symport (periplasm) | H+ [periplasm] + Potassium [periplasm] => H+ [cytosol] + Potassium [cytosol] | several | - | WP_069830914.1 or WP_069831649.1 | -
Potassium transport out via proton antiport (periplasm) | Potassium [cytosol] + H+ [periplasm] => H+ [cytosol] + Potassium [periplasm] | several | - | WP_069829204.1 or WP_093455689.1 | -

Subsystem: Inorganic Ion Transport and Metabolism